One subsystem of KBase model GCF_000012225.1, a genome-scale metabolic model of Aster yellows witches'-broom phytoplasma AYWB: 4 reactions and 1 gene.
The model file names no subsystems; reactions are grouped by the subsystem or pathway that their identifiers have in BiGG, VMH, KEGG or MetaCyc, so a group may be only a fragment of its pathway.

1. (S)-Malate:NADP+ oxidoreductase(oxaloacetate-decarboxylating), EC 1.1.1.40
   NADP + L-Malate <=> NADPH + CO2 + Pyruvate  (cytosol)
   Genes: AYWB_RS00220

2. Pyruvate Oxidase (2)
   H2O + 1.5 O2 + Phosphate + Pyruvate + H+ => CO2 + 2 H2O2 + Acetylphosphate  (cytosol)

3. (S)-Malate:(acceptor) oxidoreductase, EC 1.1.5.4
   FAD + H+ + L-Malate => Oxaloacetate + FADH2  (cytosol)

4. acetyl-CoA:glyoxylate C-acetyltransferase (thioester-hydrolysing, carboxymethyl-forming), EC 2.3.3.9, 4.1.3.2
   CoA + H+ + L-Malate => H2O + Acetyl-CoA + Glyoxalate  (cytosol)

Subsystem: Pyruvate metabolism